Organism: Zea mays B97
Source: MaizeGDB_E2P2_B97 E2P2 pathway table (computationally predicted pathway/genome database)

Reaction steps:
1. an acyl-CoA + sn-glycerol 3-phosphate => a 2-lysophosphatidate + coenzyme A (EC 2.3.1.15)
   enzyme: glycerol-3-phosphate 1-O-acyltransferase, encoded by Zm00018ab005540, Zm00018ab026100, Zm00018ab050800, Zm00018ab058590, Zm00018ab065580, Zm00018ab119120, Zm00018ab131600, Zm00018ab141400, Zm00018ab152120, Zm00018ab164450, Zm00018ab179150, Zm00018ab233930, Zm00018ab303490, Zm00018ab338960, Zm00018ab365160, Zm00018ab368800, Zm00018ab376600, Zm00018ab414940
2. an acyl-CoA + a 2-lysophosphatidate => a phosphatidate + coenzyme A (EC 2.3.1.51)
   enzyme: 1-acylglycerol-3-phosphate O-acyltransferase, encoded by Zm00018ab105540, Zm00018ab118370, Zm00018ab156340, Zm00018ab171690, Zm00018ab229610, Zm00018ab305850
3. H2O + a phosphatidate => phosphate + a 1,2-diacyl-sn-glycerol (EC 3.1.3.4)
   enzyme: phosphatidate phosphatase, encoded by Zm00018ab013980, Zm00018ab045350, Zm00018ab063690, Zm00018ab100240, Zm00018ab162750, Zm00018ab172420, Zm00018ab193850, Zm00018ab195610, Zm00018ab195690, Zm00018ab220950, Zm00018ab261950, Zm00018ab303780, Zm00018ab308940, Zm00018ab324200, Zm00018ab351760, Zm00018ab378490
   follows step 4
4. CTP + a 1,2-diacyl-sn-glycerol => CDP + a phosphatidate + H+ (EC 2.7.1.174)
   no enzyme is linked to this step in the database
5. 2 1,2-diacyl-sn-glycerol <=> a triacyl-sn-glycerol + a 2-acylglycerol (EC 2.3.1)
   no enzyme is linked to this step in the database
   follows step 3
6. a phosphatidylcholine + a 1,2-diacyl-sn-glycerol => a triacyl-sn-glycerol + a 2-lysophosphatidylcholine (EC 2.3.1.158)
   enzyme: phospholipid:diacylglycerol acyltransferase, encoded by Zm00018ab054520, Zm00018ab083180, Zm00018ab102630, Zm00018ab132530, Zm00018ab152590, Zm00018ab269850, Zm00018ab329650, Zm00018ab347640, Zm00018ab359090, Zm00018ab376570
   follows step 3
7. a 1,2-diacyl-sn-glycerol + an acyl-CoA => a triacyl-sn-glycerol + coenzyme A (EC 2.3.1.20)
   enzyme: diacylglycerol O-acyltransferase, encoded by Zm00018ab005120, Zm00018ab098300, Zm00018ab111690, Zm00018ab132530, Zm00018ab135960, Zm00018ab161850, Zm00018ab196250, Zm00018ab272700, Zm00018ab274780, Zm00018ab291070, Zm00018ab297890, Zm00018ab309400, Zm00018ab333450, Zm00018ab359090, Zm00018ab376570, Zm00018ab399970, Zm00018ab402060, Zm00018ab438010
   follows step 3

Genes (65): Zm00018ab005540, Zm00018ab026100, Zm00018ab050800, Zm00018ab058590, Zm00018ab065580, Zm00018ab119120, Zm00018ab131600, Zm00018ab141400, Zm00018ab152120, Zm00018ab164450, Zm00018ab179150, Zm00018ab233930, Zm00018ab303490, Zm00018ab338960, Zm00018ab365160, Zm00018ab368800, Zm00018ab376600, Zm00018ab414940, Zm00018ab105540, Zm00018ab118370, Zm00018ab156340, Zm00018ab171690, Zm00018ab229610, Zm00018ab305850, Zm00018ab013980, Zm00018ab045350, Zm00018ab063690, Zm00018ab100240, Zm00018ab162750, Zm00018ab172420, Zm00018ab193850, Zm00018ab195610, Zm00018ab195690, Zm00018ab220950, Zm00018ab261950, Zm00018ab303780, Zm00018ab308940, Zm00018ab324200, Zm00018ab351760, Zm00018ab378490, Zm00018ab054520, Zm00018ab083180, Zm00018ab102630, Zm00018ab132530, Zm00018ab152590, Zm00018ab269850, Zm00018ab329650, Zm00018ab347640, Zm00018ab359090, Zm00018ab376570, Zm00018ab005120, Zm00018ab098300, Zm00018ab111690, Zm00018ab135960, Zm00018ab161850, Zm00018ab196250, Zm00018ab272700, Zm00018ab274780, Zm00018ab291070, Zm00018ab297890, Zm00018ab309400, Zm00018ab333450, Zm00018ab399970, Zm00018ab402060, Zm00018ab438010

This is the pathway diacylglycerol and triacylglycerol biosynthesis

Identifier: TRIGLSYN-PWY
Synonyms: triglyceride biosynthesis; Kennedy pathway; TAG biosynthesis
Pathway class: Fatty Acid and Lipid Biosynthesis
Linked pathways: a triacyl-sn-glycerol -> triacylglycerol degradation
Evidence in the reference record: experimental
References: PMID 22910056, 16135509, 2542283, 19150427

Summary (from the reference record of this pathway):
Triacylglycerol (TAG) is the major lipid reserve in plants and animals. The assembly of TAG occurs in the endoplasmic reticulum (ER). Four consecutive reactions are catalyzed by ER membrane bound enzymes. The two intermediates, phosphatidate and 1,2-diacylglycerol, are also substrates for the synthesis of membrane lipids glycosylglycerides and phosphoglycerides. Thus, the last step in the pathway, catalyzed by diacylglycerol acyltransferase, is the only dedicated step in triacylglycerol synthesis. The traditional Kennedy pathway does not include the reaction (EC 2.3.1.158, phospholipid:diacylglycerol acyltransferase, PDAT) where phospholipid is utilized as the acyl donor in TAG formation. The role of the PDAT route in TAG biosynthesis was clearly shown in yeast[PMID 10829075]. PDAT activity in plants was demonstrated in a few oil seed plants including caster bean[PMID 10829075]. The caster bean seeds have a high content of ricinoleat in the seed oil. Ricinoleat and other unusual fatty acids are modified from acyl groups linked to phospholipids, and transferred to TAG afterwards. PDAT was proposed playing an important role in the last step. However, the contribution of PDAT to TAG biosynthesis in other plants is not clear. Overexpressing or knockout of the Arabidopsis PDAT had no effect on TAG biosynthesis[PMID 15247387, 15907694]. The constitution of different species of saturated and unsaturated fatty acids at the sn-1, sn-2, and sn-3 positions of the glycerol backbone varies among different plants, and is determined by substrate specificities of the three acyltransferases involved in this pathway. The composition of distinct fatty acids in TAG determines the quality and property of lipids of different plants, and also contributes to cold temperature sensitivity of different plants.
